Cell wall biosynthesis in Eubacterium desmolans ATCC 43058
Subsystem of AGORA2 Eubacterium desmolans ATCC 43058, a genome-scale metabolic model of Eubacterium desmolans ATCC 43058, version 2.01. It holds 63 reactions and 20 genes.

1. R07384 (CDPEAS)
   CMP + 2 H+ + Plasmenylethanolamine <=> 1-Alkenyl-2-acylglycerol + CDP-ethanolamine(1-)  (cytosol)
   Genes: g.241166.CDS.1789

2. CDP-glycerol polyglycerophosphate glycerophosphotransferase (CDPGLYCGPT)
   N-Acetyl-beta-D-mannosaminyl-1,4-N-acetyl-D- glucosaminyldiphosphoundecaprenol + 45 CDPglycerol <=> 45 CMP + 45 H+ + Prenol-45n teichoic acid  (cytosol)

3. D-alanine-polyphosphoribitol ligase (ALAPGPL)
   45 D-alanine + 45 ATP + Prenol-45n teichoic acid => 45 AMP + 45 H2O + 45 Diphosphate + Prenol-45n teichoic acid-alanine substituted  (cytosol)

4. Teichoic acid D-alanine substituted export (TECAAE)
   Peptidoglycan polymer (n-1 subunits) + Prenol-45n teichoic acid-alanine substituted <=> glycerol teichoic acid (n=45), linked, D-ala substituted + Undecaprenyl phosphate  (cytosol)
   Genes: g.241166.CDS.977 and unknown gene

5. UDP-N-acetylglucosamine:undecaprenylphosphate N-acetylglucosamine -1-phosphate transferase (ACGAMT), EC 2.7.8.33
   UDP-N-acetyl-alpha-D-glucosamine(2-) + Undecaprenyl phosphate => UMP + Undecaprenyl diphospho N-acetyl-glucosamine  (cytosol)
   Genes: g.241166.CDS.20

6. Minor teichoic acid synthesis (n=30) (TECA4S)
   H2O + 30 UDP-N-acetyl-D-galactosamine(2-) + 30 UDPglucose <=> minor teichoic acid (acetylgalactosamine glucose phosphate, n=30) + 30 UDP + 30 UMP  (cytosol)

7. teichuronic acid n=45 unlinked GalNAc-GlcA repeated (TEICH45)
   45 UDP-N-acetyl-D-galactosamine(2-) + 45 UDP-D-glucuronate <=> 45 H+ + teichuronic acid (GlcA + GalNac, 45 repeating unit) + 45 UDP + 45 UMP  (cytosol)
   Genes: g.241166.CDS.1317 and unknown genes

8. phospho-N-acetylmuramoyl-pentapeptide-transferase (gamma-glutamate) (PAPPT2), EC 2.7.8.13
   UDP-N-acetylmuramoyl-L-alanyl-gamma-D-glutamyl-L-lysyl-D-alanyl-D-alanine + Undecaprenyl phosphate => Undecaprenyl-diphospho-N-acetylmuramoyl-L-alanyl-gamma-D-glutamyl-L-lysyl-D-alanyl-D-alanine + UMP  (cytosol)
   Genes: g.241166.CDS.1789

9. UDP-N-acetylglucosamine-N-acetylmuramyl-(pentapeptide)pyrophosphoryl-undecaprenol N-acetylglucosamine transferase (UAGPT2), EC 2.4.1.227
   Undecaprenyl-diphospho-N-acetylmuramoyl-L-alanyl-gamma-D-glutamyl-L-lysyl-D-alanyl-D-alanine + UDP-N-acetyl-alpha-D-glucosamine(2-) => H+ + Undecaprenyl-diphospho-N-acetylmuramoyl-(N-acetylglucosamine)-L-alanyl-gamma-D-glutamyl-L-lysyl-D-alanyl-D-alanine + UDP  (cytosol)
   Genes: g.241166.CDS.1075

10. glutamine synthetase (uaaGgla) (GLNSP2), EC 6.3.1.2
   ATP + Ammonium + Undecaprenyl-diphospho-N-acetylmuramoyl-(N-acetylglucosamine)-L-alanyl-gamma-D-glutamyl-L-lysyl-D-alanyl-D-alanine => ADP + H+ + phosphate + Undecaprenyl-diphospho-N-acetylmuramoyl-(N-acetylglucosamine)-L-alanyl-D-isoglutaminyl-L-lysyl-D-alanyl-D-alanine  (cytosol)
   Genes: g.241166.CDS.1440

11. phospho-N-acetylmuramoyl-pentapeptide-transferase (meso-2,6-diaminopimelate) (PAPPT3), EC 2.7.8.13
   Undecaprenyl phosphate + UDP-N-acetylmuramoyl-L-alanyl-D-glutamyl-meso-2,6-diaminopimeloyl-D-alanyl-D-alanine => Undecaprenyl-diphospho-N-acetylmuramoyl-L-alanyl-D-glutamyl-meso-2,6-diaminopimeloyl-D-alanyl-D-alanine + UMP  (cytosol)
   Genes: g.241166.CDS.1789

12. UDP-N-acetylglucosamine-N-acetylmuramyl-(pentapeptide)pyrophosphoryl-undecaprenol N-acetylglucosamine transferase (UAGPT3), EC 2.4.1.227
   UDP-N-acetyl-alpha-D-glucosamine(2-) + Undecaprenyl-diphospho-N-acetylmuramoyl-L-alanyl-D-glutamyl-meso-2,6-diaminopimeloyl-D-alanyl-D-alanine => H+ + Undecaprenyl-diphospho-N-acetylmuramoyl-(N-acetylglucosamine)-L-ala-D-glu-meso-2,6-diaminopimeloyl-D-ala-D-ala + UDP  (cytosol)
   Genes: g.241166.CDS.1075

13. glutamine synthetase (uaagmda) (GLNSP3), EC 6.3.1.2
   ATP + Ammonium + Undecaprenyl-diphospho-N-acetylmuramoyl-(N-acetylglucosamine)-L-ala-D-glu-meso-2,6-diaminopimeloyl-D-ala-D-ala => ADP + H+ + phosphate + Undecaprenyl-diphospho-N-acetylmuramoyl-(N-acetylglucosamine)-L-alanyl-D-glutaminyl-meso-2,6-diaminopimeloyl-D-alanyl-D-alanine  (cytosol)
   Genes: g.241166.CDS.1440

14. Peptidoglycan subunit synthesis (PEPGLY)
   Peptidoglycan polymer (n-1 subunits) + H+ + Undecaprenyl-diphospho-N-acetylmuramoyl-(N-acetylglucosamine)-L-ala-D-glu-meso-2,6-diaminopimeloyl-D-ala-D-ala => Peptidoglycan polymer (n subunits) + CO2 + Undecaprenyl diphosphate  (cytosol)
   Genes: g.241166.CDS.2399

15. undecaprenyl-diphosphatase (UDCPDP), EC 3.6.1.27
   H2O + Undecaprenyl diphosphate => H+ + phosphate + Undecaprenyl phosphate  (cytosol)
   Genes: g.241166.CDS.586

16. Teichoic acid glucose substituted export (TECAGE)
   Peptidoglycan polymer (n-1 subunits) + Prenol-45n teichoic acid-glucose substituted <=> glycerol teichoic acid (n=45), linked, glucose substituted + Undecaprenyl phosphate  (cytosol)
   Genes: g.241166.CDS.977 and unknown gene

17. Teichoic acid unsubstituted export (TECAUE)
   Peptidoglycan polymer (n-1 subunits) + Prenol-45n teichoic acid <=> glycerol teichoic acid (n=45), linked, unsubstituted + Undecaprenyl phosphate  (cytosol)
   Genes: g.241166.CDS.977 and unknown gene

18. Polyglycerol-phosphate alpha-glucosyltransferase (PGPGT)
   Prenol-45n teichoic acid + 45 UDPglucose <=> 45 H+ + Prenol-45n teichoic acid-glucose substituted + 45 UDP  (cytosol)

19. Ethanolamine ammonia-lyase (ETHAAL), EC 4.3.1.7
   Ethanolamine => Acetaldehyde + Ammonium  (cytosol)
   Genes: g.241166.CDS.199

20. glucosamine-1-phosphate N-acetyltransferase (G1PACT), EC 2.3.1.157
   Acetyl-CoA + D-Glucosamine 1-phosphate => N-Acetyl-D-glucosamine 1-phosphate + CoA + H+  (cytosol)
   Genes: g.241166.CDS.190 and g.241166.CDS.190

21. glutamine synthetase (uaaAgld) (GLNSP1), EC 6.3.1.2
   ATP + Ammonium + Undecaprenyl-diphospho-N-acetylmuramoyl-(N-acetylglucosamine)-L-alanyl-D-glutamyl-L-lysyl-D-alanyl-D-alanine => ADP + H+ + phosphate + Undecaprenyl-diphospho-N-acetylmuramoyl-(N-acetylglucosamine)-L-alanyl-D-glutaminyl-L-lysyl-D-alanyl-D-alanine  (cytosol)
   Genes: g.241166.CDS.1440

22. Hexadecanoyl(palmitoyl)-glycerol-3-phosphate O-acyltransferase (HDG3PACT)
   Glycerol 3-phosphate + fa6coa,Iso-C16:0 CoA Isohexadecanoyl-CoA <=> 1-hexadecanoyl-sn-glycerol 3-phosphate + CoA  (cytosol)
   Genes: g.241166.CDS.42 and g.241166.CDS.521

23. isoheptadecanoyl-UDP-glucosyltransferase (monoglucosyl) (IHDUDPMG)
   1,2-Diisoheptadecanoyl-sn-glycerol + UDPglucose <=> H+ + Monoglucosyl-1,2 diisoheptadecanoylglycerol + UDP  (cytosol)
   Genes: g.241166.CDS.641

24. isoheptadecanoyl-UDP-glucosyltransferase (diglucosyl) (IHDUDPG)
   Monoglucosyl-1,2 diisoheptadecanoylglycerol + UDPglucose <=> Diglucosyl-1,2 diisoheptadecanoylglycerol + H+ + UDP  (cytosol)
   Genes: g.241166.CDS.641

25. isoheptadecanoyl-lipoteichoic acid synthesis (n=24), linked, unsubstituted (TECA1SI17), EC 2.7.8.12
   24 CDPglycerol + Diglucosyl-1,2 diisoheptadecanoylglycerol <=> 24 CMP + 24 H+ + Isoheptadecanoyllipoteichoic acid (n=24), linked, unsubstituted  (cytosol)

26. Isoheptadecanoyl-lipoteichoic acid synthesis n=24 linked glucose substituted (TECA2SI17)
   Isoheptadecanoyllipoteichoic acid (n=24), linked, unsubstituted + 24 UDPglucose <=> 24 H+ + Isoheptadecanoyllipoteichoic acid (n=24), linked, glucose substituted + 24 UDP  (cytosol)

27. Isoheptadecanoyl-lipoteichoic acid synthesis n=24 unlinked D-alanine substituted (TECA3SI17)
   24 D-alanine + 24 ATP + Isoheptadecanoyllipoteichoic acid (n=24), linked, unsubstituted => 24 AMP + 24 H2O + Isoheptadecanoyllipoteichoic acid (n=24), linked, D-alanine substituted + 24 Diphosphate  (cytosol)

28. isoheptadecanoyl-lipoteichoic acid synthesis (n=24), linked, N-acetylglucosamine substituted (TECA5SI17), EC 2.7.8.-
   Isoheptadecanoyllipoteichoic acid (n=24), linked, unsubstituted + 24 UDP-N-acetyl-alpha-D-glucosamine(2-) <=> 24 H+ + Isoheptadecanoyllipoteichoic acid (n=24), linked, N-acetyl-D-glucosamine + 24 UDP  (cytosol)
   Genes: g.241166.CDS.20

29. isopentadecanoyl-UDP-glucosyltransferase (monoglucosyl) (IPDUDPMG)
   1,2-Diisopentadecanoyl-sn-glycerol + UDPglucose <=> H+ + Monoglucosyl-1,2 diisopentadecanoylglycerol + UDP  (cytosol)
   Genes: g.241166.CDS.641

30. isopentadecanoyl-UDP-glucosyltransferase (diglucosyl) (IPDUDPG)
   Monoglucosyl-1,2 diisopentadecanoylglycerol + UDPglucose <=> Diglucosyl-1,2 diisopentadecanoylglycerol + H+ + UDP  (cytosol)
   Genes: g.241166.CDS.641

31. isotetradecanoyl-UDP-glucosyltransferase (monoglucosyl) (ITDUDPMG)
   1,2-Diisotetradecanoyl-sn-glycerol + UDPglucose <=> H+ + Monoglucosyl-1,2 diisotetradecanoylglycerol + UDP  (cytosol)
   Genes: g.241166.CDS.641

32. isotetradecanoyl-UDP-glucosyltransferase (diglucosyl) (ITDUDPG)
   Monoglucosyl-1,2 diisotetradecanoylglycerol + UDPglucose <=> Diglucosyl-1,2 diisotetradecanoylglycerol + H+ + UDP  (cytosol)
   Genes: g.241166.CDS.641

33. isohexadecanoyl-UDP-glucosyltransferase (monoglucosyl) (IXDUDPMG)
   1,2-Diisohexadecanoyl-sn-glycerol + UDPglucose <=> H+ + Monoglucosyl-1,2 diisohexadecanoylglycerol + UDP  (cytosol)
   Genes: g.241166.CDS.641

34. isohexadecanoyl-UDP-glucosyltransferase (diglucosyl) (IXDUDPG)
   Monoglucosyl-1,2 diisohexadecanoylglycerol + UDPglucose <=> Diglucosyl-1,2 diisohexadecanoylglycerol + H+ + UDP  (cytosol)
   Genes: g.241166.CDS.641

35. Myristoyl-UDP-glucosyltransferase monoglucosyl (MUDPMGT)
   1,2-Diacyl-sn-glycerol (ditetradecanoyl, n-C14:0) + UDPglucose <=> H+ + Monoglucosyl-1,2 dimyristoylglycerol + UDP  (cytosol)
   Genes: g.241166.CDS.641

36. Myristoyl-UDP-glucosyltransferase diglucosyl (MUDPDGT)
   Monoglucosyl-1,2 dimyristoylglycerol + UDPglucose <=> Diglucosyl-1,2 dimyristoylglycerol + H+ + UDP  (cytosol)
   Genes: g.241166.CDS.641

37. phosphoglucosamine mutase (PGAMT), EC 5.4.2.10
   D-Glucosamine 1-phosphate <=> D-Glucosamine 6-phosphate  (cytosol)
   Genes: g.241166.CDS.543

38. Palmitoyl-UDP-glucosyltransferase monoglucosyl (PUDPMGT)
   1,2-Diacyl-sn-glycerol (dihexadecanoyl, n-C16:0) + UDPglucose <=> H+ + Monoglucosyl-1,2 dipalmitoylglycerol + UDP  (cytosol)
   Genes: g.241166.CDS.641

39. Palmitoyl-UDP-glucosyltransferase diglucosyl (PUDPDGT)
   Monoglucosyl-1,2 dipalmitoylglycerol + UDPglucose <=> Diglucosyl-1,2 dipalmitoylglycerol + H+ + UDP  (cytosol)
   Genes: g.241166.CDS.641

40. Stearoyl-glycerol-3-phosphate O-acyltransferase (SGAT)
   Glycerol 3-phosphate + Stearoyl-CoA (n-C18:0CoA) => 1-octadecanoyl-sn-glycerol 3-phosphate + CoA  (cytosol)
   Genes: g.241166.CDS.521 and g.241166.CDS.42

41. Stearoyl-UDP-glucosyltransferase monoglucosyl (SUDPMGT)
   1,2-Diacyl-sn-glycerol (dioctadecanoyl, n-C18:0) + UDPglucose => H+ + Monoglucosyl-1,2 distearoylglycerol + UDP  (cytosol)
   Genes: g.241166.CDS.641

42. Stearoyl-UDP-glucosyltransferase diglucosyl (SUDPDGT)
   Monoglucosyl-1,2 distearoylglycerol + UDPglucose => Diglucosyl-1,2 distearoylglycerol + H+ + UDP  (cytosol)
   Genes: g.241166.CDS.641

43. stearoyl-lipoteichoic acid synthesis (n=24), linked, unsubstituted (TECA1S180), EC 2.7.8.12
   24 CDPglycerol + Diglucosyl-1,2 distearoylglycerol <=> 24 CMP + 24 H+ + Stearoyllipoteichoic acid (n=24), linked, unsubstituted  (cytosol)

44. Stearoyl-lipoteichoic acsd synthesis n=24 linked glucose substituted (TECA2S180)
   Stearoyllipoteichoic acid (n=24), linked, unsubstituted + 24 UDPglucose <=> 24 H+ + Stearoyllipoteichoic acid (n=24), linked, glucose substituted + 24 UDP  (cytosol)

45. Stearoyl-lipoteichoic acid synthesis n=24 unlinked D-alanine substituted (TECA3S180)
   24 D-alanine + 24 ATP + Stearoyllipoteichoic acid (n=24), linked, unsubstituted => 24 AMP + 24 H2O + 24 Diphosphate + Stearoyllipoteichoic acid (n=24), linked, D-alanine substituted  (cytosol)

46. stearoyl-lipoteichoic acid synthesis (n=24), linked, N-acetylglucosamine substituted (TECA5S180), EC 2.7.8.-
   Stearoyllipoteichoic acid (n=24), linked, unsubstituted + 24 UDP-N-acetyl-alpha-D-glucosamine(2-) <=> 24 H+ + Stearoyllipoteichoic acid (n=24), linked, N-acetyl-D-glucosamine + 24 UDP  (cytosol)
   Genes: g.241166.CDS.20

47. Tetradecanoyl-CoA(myristoyl)-glycerol-3-phosphate O-acyltransferase (TDG3PACT)
   Glycerol 3-phosphate + Tetradecanoyl-CoA (n-C14:0CoA) <=> 1-tetradecanoyl-sn-glycerol 3-phosphate + CoA  (cytosol)
   Genes: g.241166.CDS.521 and g.241166.CDS.42

48. anteisoheptadecanoyl-lipoteichoic acid synthesis (n=24), linked, unsubstituted (TECA1SAI17), EC 2.7.8.12
   24 CDPglycerol + Diglucosyl-1,2 dianteisoheptadecanoylglycerol <=> Anteisoheptadecanoyllipoteichoic acid (n=24), linked, unsubstituted + 24 CMP + 24 H+  (cytosol)

49. Anteisoheptadecanoyl-lipoteichoic acid synthesis n=24 linked glucose substituted (TECA2SAI17)
   Anteisoheptadecanoyllipoteichoic acid (n=24), linked, unsubstituted + 24 UDPglucose <=> Anteisoheptadecanoyllipoteichoic acid (n=24), linked, glucose substituted + 24 H+ + 24 UDP  (cytosol)

50. Anteisoheptadecanoyl-lipoteichoic acid synthesis n=24 unlinked D-alanine substituted (TECA3SAI17)
   Anteisoheptadecanoyllipoteichoic acid (n=24), linked, unsubstituted + 24 D-alanine + 24 ATP => Anteisoheptadecanoyllipoteichoic acid (n=24), linked, D-alanine substituted + 24 AMP + 24 H2O + 24 Diphosphate  (cytosol)

51. anteisoheptadecanoyl-lipoteichoic acid synthesis (n=24), linked, N-acetylglucosamine substituted (TECA5SAI17), EC 2.7.8.-
   Anteisoheptadecanoyllipoteichoic acid (n=24), linked, unsubstituted + 24 UDP-N-acetyl-alpha-D-glucosamine(2-) <=> Anteisoheptadecanoyllipoteichoic acid (n=24), linked, N-acetyl-D-glucosamine + 24 H+ + 24 UDP  (cytosol)
   Genes: g.241166.CDS.20

52. myristoyl-lipoteichoic acid synthesis (n=24), linked, N-acetylglucosamine substituted (TECA5S140), EC 2.7.8.-
   Myristoyllipoteichoic acid (n=24), linked, unsubstituted + 24 UDP-N-acetyl-alpha-D-glucosamine(2-) <=> 24 H+ + Myristoyllipoteichoic acid (n=24), linked, N-acetyl-D-glucosamine + 24 UDP  (cytosol)
   Genes: g.241166.CDS.20

53. palmitoyl-lipoteichoic acid synthesis (n=24), linked, N-acetylglucosamine substituted (TECA5S160), EC 2.7.8.-
   Palmitoyllipoteichoic acid (n=24), linked, unsubstituted + 24 UDP-N-acetyl-alpha-D-glucosamine(2-) <=> 24 H+ + Palmitoyllipoteichoic acid (n=24), linked, N-acetyl-D-glucosamine + 24 UDP  (cytosol)
   Genes: g.241166.CDS.20

54. anteisopentadecanoyl-lipoteichoic acid synthesis (n=24), linked, N-acetylglucosamine substituted (TECA5SAI15), EC 2.7.8.-
   Anteisopentadecanoyllipoteichoic acid (n=24), linked, unsubstituted + 24 UDP-N-acetyl-alpha-D-glucosamine(2-) <=> Anteisopentadecanoyllipoteichoic acid (n=24), linked, N-acetyl-D-glucosamine + 24 H+ + 24 UDP  (cytosol)
   Genes: g.241166.CDS.20

55. isotetradecanoyl-lipoteichoic acid synthesis (n=24), linked, N-acetylglucosamine substituted (TECA5SI14), EC 2.7.8.-
   Isotetradecanoyllipoteichoic acid (n=24), linked, unsubstituted + 24 UDP-N-acetyl-alpha-D-glucosamine(2-) <=> 24 H+ + Isotetradecanoyllipoteichoic acid (n=24), linked, N-acetyl-D-glucosamine + 24 UDP  (cytosol)
   Genes: g.241166.CDS.20

56. isopentadecanoyl-lipoteichoic acid synthesis (n=24), linked, N-acetylglucosamine substituted (TECA5SI15), EC 2.7.8.-
   Isopentadecanoyllipoteichoic acid (n=24), linked, unsubstituted + 24 UDP-N-acetyl-alpha-D-glucosamine(2-) <=> 24 H+ + Isopentadecanoyllipoteichoic acid (n=24), linked, N-acetyl-D-glucosamine + 24 UDP  (cytosol)
   Genes: g.241166.CDS.20

57. isohexadecanoyl-lipoteichoic acid synthesis (n=24), linked, N-acetylglucosamine substituted (TECA5SI16), EC 2.7.8.-
   Isohexadecanoyllipoteichoic acid (n=24), linked, unsubstituted + 24 UDP-N-acetyl-alpha-D-glucosamine(2-) <=> 24 H+ + Isohexadecanoyllipoteichoic acid (n=24), linked, N-acetyl-D-glucosamine + 24 UDP  (cytosol)
   Genes: g.241166.CDS.20

58. UDP-N-acetylenolpyruvoylglucosamine reductase (UAPGR), EC 1.1.1.158
   H+ + NADPH + UDP-N-acetyl-3-O-(1-carboxyvinyl)-D-glucosamine => NADP+ + UDP-N-acetylmuramate  (cytosol)
   Genes: g.241166.CDS.145

59. UDP-N-acetylmuramoyl-L-alanine synthetase (UAMAS), EC 6.3.2.8
   L-alanine + ATP + UDP-N-acetylmuramate => ADP + H+ + phosphate + UDP-N-acetylmuramoyl-L-alanine  (cytosol)
   Genes: g.241166.CDS.61

60. UDP-N-acetylmuramoyl-L-alanyl-D-glutamate synthetase (UAMAGS), EC 6.3.2.9
   ATP + D-Glutamate + UDP-N-acetylmuramoyl-L-alanine => ADP + H+ + phosphate + UDP-N-acetylmuramoyl-L-alanyl-D-glutamate  (cytosol)
   Genes: g.241166.CDS.1990

61. UDP-N-acetylmuramoyl-L-alanyl-D-glutamyl-meso-2,6-diaminopimelate synthetase (UAAGDS), EC 6.3.2.13
   meso-2,6-Diaminoheptanedioate + ATP + UDP-N-acetylmuramoyl-L-alanyl-D-glutamate => ADP + H+ + phosphate + UDP-N-acetylmuramoyl-L-alanyl-D-gamma-glutamyl-meso-2,6-diaminopimelate  (cytosol)
   Genes: g.241166.CDS.1341

62. UDP-N-acetylmuramoyl-L-alanyl-D-glutamyl-meso-2,6-diaminopimeloyl-D-alanyl-D-alanine synthetase (UGMDDS), EC 6.3.2.15
   D-Alanyl-D-alanine + ATP + UDP-N-acetylmuramoyl-L-alanyl-D-gamma-glutamyl-meso-2,6-diaminopimelate => ADP + H+ + phosphate + UDP-N-acetylmuramoyl-L-alanyl-D-glutamyl-meso-2,6-diaminopimeloyl-D-alanyl-D-alanine  (cytosol)
   Genes: g.241166.CDS.1589

63. Undecaprenyl diphosphate synthase (UDCPDPS), EC 2.5.1.31
   Farnesyl diphosphate + 8 Isopentenyl diphosphate => 8 Diphosphate + Undecaprenyl diphosphate  (cytosol)
   Genes: g.241166.CDS.1641